Glycolysis in Strongyloides venezuelensis

Class: Carbohydrate degradation. Proteins placed by automatic annotation (unreviewed entries).

Sub-pathway: D-glyceraldehyde 3-phosphate and glycerone phosphate from D-glucose
Step 1 of 4: hexokinase (EC 2.7.1.1); glucokinase (EC 2.7.1.2). Genes: A0A0K0F2J3
  D-glucose + ATP = D-glucose 6-phosphate + ADP + H(+) [RHEA:17825]
  a D-hexose + ATP = a D-hexose 6-phosphate + ADP + H(+) [RHEA:22740]
  D-fructose + ATP = D-fructose 6-phosphate + ADP + H(+) [RHEA:16125]
Step 1 of 4: hexokinase (EC 2.7.1.1); glucokinase (EC 2.7.1.2); mannokinase (EC 2.7.1.7). Genes: A0A0K0EZH5
  D-glucose + ATP = D-glucose 6-phosphate + ADP + H(+) [RHEA:17825]
  a D-hexose + ATP = a D-hexose 6-phosphate + ADP + H(+) [RHEA:22740]
  D-fructose + ATP = D-fructose 6-phosphate + ADP + H(+) [RHEA:16125]
  D-mannose + ATP = D-mannose 6-phosphate + ADP + H(+) [RHEA:11028]
Step 2 of 4: glucose-6-phosphate isomerase (EC 5.3.1.9). Genes: pgi (A0A0K0F208)
  alpha-D-glucose 6-phosphate = beta-D-fructose 6-phosphate [RHEA:11816]
Step 3 of 4: 6-phosphofructokinase (EC 2.7.1.11). Genes: A0A0K0FLC0, A0A0K0FVJ7
  beta-D-fructose 6-phosphate + ATP = beta-D-fructose 1,6-bisphosphate + ADP + H(+) [RHEA:16109]
Step 4 of 4: fructose-bisphosphate aldolase (EC 4.1.2.13). Genes: A0A0K0F7B1, A0A0K0G127
  beta-D-fructose 1,6-bisphosphate = D-glyceraldehyde 3-phosphate + dihydroxyacetone phosphate [RHEA:14729]

Sub-pathway: D-glyceraldehyde 3-phosphate from glycerone phosphate
Step 1 of 1: triose-phosphate isomerase (EC 5.3.1.1). Genes: A0A0K0EUM1
  D-glyceraldehyde 3-phosphate = dihydroxyacetone phosphate [RHEA:18585]

Sub-pathway: pyruvate from D-glyceraldehyde 3-phosphate
Step 1 of 5: glyceraldehyde-3-phosphate dehydrogenase (phosphorylating) (EC 1.2.1.12); glyceraldehyde-3-phosphate dehydrogenase (NAD(P)(+)) (phosphorylating) (EC 1.2.1.59). Genes: A0A0K0EWG7, A0A0K0EY49, A0A0K0FY32
  D-glyceraldehyde 3-phosphate + phosphate + NAD(+) = (2R)-3-phospho-glyceroyl phosphate + NADH + H(+) [RHEA:10300]
Step 2 of 5: phosphoglycerate kinase (EC 2.7.2.3). Genes: A0A0K0F102
  (2R)-3-phosphoglycerate + ATP = (2R)-3-phospho-glyceroyl phosphate + ADP [RHEA:14801]
Step 3 of 5: phosphoglycerate mutase (2,3-diphosphoglycerate-dependent) (EC 5.4.2.11); phosphoglycerate mutase (2,3-diphosphoglycerate-independent) (EC 5.4.2.12). Genes: A0A0K0F9F9
  (2R)-2-phosphoglycerate = (2R)-3-phosphoglycerate [RHEA:15901]
Step 5 of 5: pyruvate kinase (EC 2.7.1.40). Genes: A0A0K0FGB1, A0A0K0FGL3, A0A0K0FNC2
  pyruvate + ATP = phosphoenolpyruvate + ADP + H(+) [RHEA:18157]

Not placed at a step:
Other members. Genes: A0A0K0FKU3
